Organism: Streptomyces kaniharaensis. Proteins placed by automatic annotation (unreviewed entries).

Sub-pathway: 7,8-dihydroneopterin triphosphate from GTP
Step 1 of 1: GTP cyclohydrolase I (EC 3.5.4.16). Genes: folE (F7Q99_11345, A0A6N7KTF0), folE (F7Q99_36830, A0A6N7L445)
  GTP + H2O = 7,8-dihydroneopterin 3'-triphosphate + formate + H(+) [RHEA:17473]

Pathway: 7,8-dihydroneopterin triphosphate biosynthesis (cofactor biosynthesis) in Streptomyces kaniharaensis.
